Protein modification > phosphorylation > protein kinase (VPS15)
Arabidopsis thaliana, MapMan bin assignment (PLAZA 5.0)

Identifier: 18.4.18
Parent bin: Protein modification > phosphorylation

Genes assigned to this bin (1):
- VPS15 (protein kinase family protein / WD-40 repeat family protein)
